Lysine biosynthesis in Methanobrevibacter millerae
Subsystem of KBase model GCF_001477655.1, a genome-scale metabolic model of Methanobrevibacter millerae. It holds 7 reactions and 3 genes.
The model file names no subsystems; reactions are grouped by the subsystem or pathway that their identifiers have in BiGG, VMH, KEGG or MetaCyc, so a group may be only a fragment of its pathway.

reaction | equation | compartment | EC | gene rule | PMID
rxn01974_c0: LL-2,6-Diaminoheptanedioate 2-epimerase | LL-2,6-Diaminopimelate ⇌ meso-2,6-Diaminopimelate | cytosol | 5.1.1.7 | dapF | -
rxn00313_c0: meso-2,6-diaminoheptanedioate carboxy-lyase (L-lysine-forming) | H+ + meso-2,6-Diaminopimelate → CO2 + L-Lysine | cytosol | 4.1.1.20 | lysA | -
rxn02011_c0: UDP-N-acetylmuramoyl-L-alanyl-D-glutamate:(L)-meso-2,6-diaminoheptanedioate gamma-ligase (ADP-forming) | ATP + meso-2,6-Diaminopimelate + UDP-N-acetylmuramoyl-L-alanyl-D-glutamate → ADP + Phosphate + H+ + UDP-N-acetylmuramoyl-L-alanyl-D-gamma-glutamyl-meso-2-6-diaminopimelate | cytosol | 6.3.2.13 | - | -
rxn03164_c0: UDP-N-acetylmuramoyl-L-alanyl-D-glutamyl-meso-2,6-diaminoheptanedioate:D-alanyl-D-alanine ligase(ADP-forming) | ATP + Ala-Ala + UDP-N-acetylmuramoyl-L-alanyl-D-gamma-glutamyl-meso-2-6-diaminopimelate → ADP + Phosphate + H+ + UDP-N-acetylmuramoyl-L-alanyl-D-glutamyl-6-carboxy-L-lysyl-D-alanyl- D-alanine | cytosol | 6.3.2.10, 6.3.2.15 | - | -
rxn03012_c0: rxn03012 | L-2-Amino-6-oxopimelate → H2O + H+ + tetrahydrodipicolinate | cytosol | 3.5.99.- | - | -
rxn07441_c0: LL-2,6-diaminoheptanedioate:2-oxoglutarate aminotransferase | 2-Oxoglutarate + LL-2,6-Diaminopimelate ⇌ H2O + L-Glutamate + H+ + tetrahydrodipicolinate | cytosol | 2.6.1.83 | SM9_RS07925 | -
rxn02929_c0: 2,3,4,5-Tetrahydrodipicolinate:NADP+ oxidoreductase | NADPH + H+ + Dihydrodipicolinate → NADP + tetrahydrodipicolinate | cytosol | 1.3.1.26 | - | -

Genes: dapF, lysA, SM9_RS07925